Glycine biosynthesis in Chryseobacterium pennae

Class: Amino-acid biosynthesis. Proteins placed by automatic annotation (unreviewed entries).

Sub-pathway: glycine from L-serine
Step 1 of 1: glycine hydroxymethyltransferase (EC 2.1.2.1). Genes: glyA (DRF65_07715, A0A3D9CCA2)
  (6R)-5,10-methylene-5,6,7,8-tetrahydrofolate + glycine + H2O = (6S)-5,6,7,8-tetrahydrofolate + L-serine [RHEA:15481]
